Monobactam biosynthesis - Klebsiella huaxiensis
KEGG pathway klw00261
Organism: Klebsiella huaxiensis (Prokaryotes > Bacteria > Enterobacteria > Klebsiella)
Genes are placed on KEGG's reference pathway by orthology. The organism may not use every step.
Class: Metabolism > Biosynthesis of other secondary metabolites

Monobactams are beta-lactam antibiotics containing a monocyclic beta-lactam nucleus, which is structurally different from penicillin and cephalosporin core structures with another fused ring. This diagram shows biosynthesis of nocardicin A, a naturally occurring monobactam, via the pentapeptide formed by condensation of L-4-hydroxyphenylglycine (L-pHPG), L-arginine and L-serine. Other naturally occurring monobactams are also shown but the biosynthetic pathway is not yet fully characterized. Sulfazecin and other 3-aminomonobactamic acid derivatives are derived from serine or threonine, and tabtoxinine-beta-lactam is a phytotoxin. Aztreonam, a synthetic monobactam originally isolated as SQ 26,180 from Chromobacterium violaceum, is the first clinically used monobactam.

Reactions:
* L-Aspartate => 4-Phospho-L-aspartate. ATP + L-Aspartate <=> ADP + 4-Phospho-L-aspartate (R00480, EC 2.7.2.4). Catalysed by aspartate kinase: lysC (DA718_27600); bifunctional aspartokinase / homoserine dehydrogenase 1: thrA (DA718_24375); bifunctional aspartokinase / homoserine dehydrogenase 2: DA718_28810.
* Sulfate => Adenylyl sulfate. ATP + Sulfate <=> Diphosphate + Adenylyl sulfate (R00529, EC 2.7.7.4). Catalysed by sulfate adenylyltransferase subunit 1: cysN (DA718_05910); sulfate adenylyltransferase subunit 2: cysD (DA718_05905).
* Pyruvate + L-Aspartate 4-semialdehyde => (2S,4S)-4-Hydroxy-2,3,4,5-tetrahydrodipicolinate. L-Aspartate 4-semialdehyde + Pyruvate <=> (2S,4S)-4-Hydroxy-2,3,4,5-tetrahydrodipicolinate + H2O (R10147, EC 4.3.3.7). Catalysed by 4-hydroxy-tetrahydrodipicolinate synthase: DA718_07660, DA718_09565, DA718_09605, DA718_13820, DA718_15605, DA718_23960.
* (2S,4S)-4-Hydroxy-2,3,4,5-tetrahydrodipicolinate => 2,3,4,5-Tetrahydrodipicolinate. 2,3,4,5-Tetrahydrodipicolinate + NAD+ + H2O <=> (2S,4S)-4-Hydroxy-2,3,4,5-tetrahydrodipicolinate + NADH + H+ (R04198, EC 1.17.1.8). Catalysed by 4-hydroxy-tetrahydrodipicolinate reductase: DA718_24120.
* (2S,4S)-4-Hydroxy-2,3,4,5-tetrahydrodipicolinate => 2,3,4,5-Tetrahydrodipicolinate. 2,3,4,5-Tetrahydrodipicolinate + NADP+ + H2O <=> (2S,4S)-4-Hydroxy-2,3,4,5-tetrahydrodipicolinate + NADPH + H+ (R04199, EC 1.17.1.8). Catalysed by 4-hydroxy-tetrahydrodipicolinate reductase: DA718_24120.

Other genes on the map:
* asd (DA718_02070): aspartate-semialdehyde dehydrogenase [K00133; EC 1.2.1.11]
